# RNA processing > organelle machinery > RNA modification > C-to-U RNA editing > PPR-type RNA editing factor activities > RNA editing factor (REME2/PGL1)

Organism: Durio zibethinus
Source: MapMan bin assignment (PLAZA 5.0)

Genes assigned to this bin (1):
- Duzib151G1185

Identifier: 16.11.3.3.4.24
Parent bin: RNA processing > organelle machinery > RNA modification > C-to-U RNA editing > PPR-type RNA editing factor activities
